Phosphatidylglycerol biosynthesis in Desulfosoma caldarium

Class: Phospholipid metabolism. Proteins placed by automatic annotation (unreviewed entries).

Other members. Genes: EDC27_2087 (A0A3N1UHU3)
